A KEGG organism pathway
Organism: Desulforamulus reducens (Prokaryotes > Bacteria > Clostridia > Desulforamulus)
The steps and any description are KEGG's general ones. This genome's genes are matched to them by orthology.

## Reaction sequence 1 (genes listed for only part of it)
Step 1: Phosphoenolpyruvate => (2R)-O-Phospho-3-sulfolactate. (2R)-O-Phospho-3-sulfolactate <=> Sulfite + Phosphoenolpyruvate (R07476, EC 4.4.1.19). Catalysed by phosphosulfolactate synthase: Dred_1677.
Step 2: (2R)-O-Phospho-3-sulfolactate => (2R)-3-Sulfolactate. (2R)-O-Phospho-3-sulfolactate + H2O <=> (2R)-3-Sulfolactate + Orthophosphate (R05789, EC 3.1.3.71). Catalysed by 2-phosphosulfolactate phosphatase: Dred_2444.
Step 3: (2R)-3-Sulfolactate => 3-Sulfopyruvate. (2R)-3-Sulfolactate + NAD+ <=> 3-Sulfopyruvate + NADH + H+ (R07136, EC 1.1.1.37). Catalysed by malate dehydrogenase: Dred_1867.
Step 4: 3-Sulfopyruvate => Sulfoacetaldehyde. Reaction R05774. No gene is listed for this step.
Step 5: Sulfoacetaldehyde => Coenzyme M. Reaction R09153. No gene is listed for this step.

## Reaction sequence 2 (genes listed for only part of it)
Step 1: 3-Phospho-D-glycerate => 3-Phosphonooxypyruvate. 3-Phospho-D-glycerate + NAD+ <=> 3-Phosphonooxypyruvate + NADH + H+ (R01513, EC 1.1.1.95). Catalysed by D-3-phosphoglycerate dehydrogenase / 2-oxoglutarate reductase: Dred_0014.
Step 2: 3-Phosphonooxypyruvate => O-Phospho-L-serine. Reaction R04173. No gene is listed for this step.
Step 3: O-Phospho-L-serine => L-Serine. O-Phospho-L-serine + H2O <=> L-Serine + Orthophosphate (R00582, EC 3.1.3.3). Catalysed by phosphoserine phosphatase: Dred_1908.

## Reaction sequence 3 (genes listed for only part of it)
Step 1: D-Ribulose 5-phosphate + Formaldehyde => D-arabino-Hex-3-ulose 6-phosphate. Reaction R05338. No gene is listed for this step.
Step 2: D-arabino-Hex-3-ulose 6-phosphate => D-Fructose 6-phosphate. Reaction R05339. No gene is listed for this step.
Step 3: D-Fructose 6-phosphate => D-Fructose 1,6-bisphosphate. ATP + D-Fructose 6-phosphate <=> ADP + D-Fructose 1,6-bisphosphate (R00756, EC 2.7.1.11). Catalysed by 6-phosphofructokinase 1: Dred_2313; ATP-dependent phosphofructokinase / diphosphate-dependent phosphofructokinase: Dred_1798.
Step 4: D-Fructose 1,6-bisphosphate <=> D-Glyceraldehyde 3-phosphate. D-Fructose 1,6-bisphosphate <=> Glycerone phosphate + D-Glyceraldehyde 3-phosphate (R01068, EC 4.1.2.13). Catalysed by fructose-bisphosphate aldolase, class II: Dred_3176.

## Further reactions
Glycine => L-Serine. 5,10-Methylenetetrahydrofolate + Glycine + H2O <=> Tetrahydrofolate + L-Serine (R00945, EC 2.1.2.1). Catalysed by glycine hydroxymethyltransferase: Dred_3162.
2-Phospho-D-glycerate <=> Phosphoenolpyruvate. 2-Phospho-D-glycerate <=> Phosphoenolpyruvate + H2O (R00658, EC 4.2.1.11). Catalysed by enolase 1/2/3: Dred_2987, Dred_0136.
Oxaloacetate => (S)-Malate. (S)-Malate + NAD+ <=> Oxaloacetate + NADH + H+ (R00342, EC 1.1.1.37). Catalysed by malate dehydrogenase: Dred_1867.
Coenzyme M 7-mercaptoheptanoylthreonine-phosphate heterodisulfide => Coenzyme B + Coenzyme M. Coenzyme B + Coenzyme M + 2 Oxidized ferredoxin <=> Coenzyme M 7-mercaptoheptanoylthreonine-phosphate heterodisulfide + 2 Reduced ferredoxin + 2 H+ (R11931, EC 1.8.7.3). Catalysed by heterodisulfide reductase subunit A2: Dred_0137, Dred_0356, Dred_1327, Dred_1328, Dred_0143; heterodisulfide reductase subunit B2: Dred_0634, Dred_0357, Dred_1326; heterodisulfide reductase subunit C2: Dred_0633, Dred_0358, Dred_1325.
Coenzyme M 7-mercaptoheptanoylthreonine-phosphate heterodisulfide => Coenzyme B + Coenzyme M. Coenzyme B + Coenzyme M + 2 Coenzyme F420 + 2 Reduced ferredoxin + 2 H+ <=> Coenzyme M 7-mercaptoheptanoylthreonine-phosphate heterodisulfide + 2 Reduced coenzyme F420 + 2 Oxidized ferredoxin (R11928, EC 1.8.98.4). Catalysed by heterodisulfide reductase subunit A2: Dred_0137, Dred_0356, Dred_1327, Dred_1328, Dred_0143; heterodisulfide reductase subunit B2: Dred_0634, Dred_0357, Dred_1326; heterodisulfide reductase subunit C2: Dred_0633, Dred_0358, Dred_1325.
Coenzyme M 7-mercaptoheptanoylthreonine-phosphate heterodisulfide => Coenzyme B + Coenzyme M. Coenzyme B + Coenzyme M + 2 Reduced ferredoxin + 2 H+ <=> Coenzyme M 7-mercaptoheptanoylthreonine-phosphate heterodisulfide + 2 Oxidized ferredoxin + 2 Hydrogen (R11943, EC 1.8.98.5). Catalysed by heterodisulfide reductase subunit A2: Dred_0137, Dred_0356, Dred_1327, Dred_1328, Dred_0143; heterodisulfide reductase subunit B2: Dred_0634, Dred_0357, Dred_1326; heterodisulfide reductase subunit C2: Dred_0633, Dred_0358, Dred_1325; F420-non-reducing hydrogenase iron-sulfur subunit: Dred_1329.
Coenzyme M 7-mercaptoheptanoylthreonine-phosphate heterodisulfide => Coenzyme B + Coenzyme M. Coenzyme B + Coenzyme M + 2 Reduced ferredoxin + 2 CO2 + 2 H+ <=> Coenzyme M 7-mercaptoheptanoylthreonine-phosphate heterodisulfide + 2 Oxidized ferredoxin + 2 Formate (R11944, EC 1.8.98.6). Catalysed by formate dehydrogenase (coenzyme F420) beta subunit: Dred_1330, Dred_0139, Dred_0146; heterodisulfide reductase subunit A2: Dred_0137, Dred_0356, Dred_1327, Dred_1328, Dred_0143; heterodisulfide reductase subunit B2: Dred_0634, Dred_0357, Dred_1326; heterodisulfide reductase subunit C2: Dred_0633, Dred_0358, Dred_1325; F420-non-reducing hydrogenase iron-sulfur subunit: Dred_1329.
Acetate <=> Acetyl phosphate. ATP + Acetate <=> ADP + Acetyl phosphate (R00315, EC 2.7.2.1). Catalysed by acetate kinase: Dred_2094.
D-Fructose 1,6-bisphosphate => D-Fructose 6-phosphate. D-Fructose 1,6-bisphosphate + H2O <=> D-Fructose 6-phosphate + Orthophosphate (R00762, EC 3.1.3.11). Catalysed by fructose-1,6-bisphosphatase II: Dred_1352.
CO2 <=> CO. CO + H2O + 2 Oxidized ferredoxin <=> CO2 + 2 Reduced ferredoxin + 2 H+ (R07157, EC 1.2.7.4). Catalysed by anaerobic carbon-monoxide dehydrogenase catalytic subunit: Dred_0652.
L-Serine => 5,10-Methylenetetrahydromethanopterin. L-Serine + 5,6,7,8-Tetrahydromethanopterin <=> 5,10-Methylenetetrahydromethanopterin + Glycine + H2O (R09099, EC 2.1.2.1). Catalysed by glycine hydroxymethyltransferase: Dred_3162.
2-Phospho-D-glycerate <=> 3-Phospho-D-glycerate (R01518, EC 5.4.2.12). Catalysed by 2,3-bisphosphoglycerate-independent phosphoglycerate mutase: Dred_0135, Dred_2988.
Formate => CO2. Formate + NAD+ <=> H+ + CO2 + NADH (R00519, EC 1.17.1.9). Catalysed by formate dehydrogenase major subunit: Dred_1113, Dred_1114, Dred_1855; formate dehydrogenase iron-sulfur subunit: Dred_0462, Dred_1115.
Formate => CO2. Formate + Coenzyme F420 <=> CO2 + Reduced coenzyme F420 (R10797, EC 1.17.98.3). Catalysed by formate dehydrogenase (coenzyme F420) beta subunit: Dred_1330, Dred_0139, Dred_0146.
Pyruvate => Phosphoenolpyruvate. ATP + Pyruvate + H2O <=> AMP + Phosphoenolpyruvate + Orthophosphate (R00199, EC 2.7.9.2). Catalysed by pyruvate, water dikinase: Dred_2466.

Name of this pathway: Methane metabolism - Desulforamulus reducens
KEGG pathway drm00680
Class: Metabolism > Energy metabolism
